EMBL GEMs Marinobacter lipolyticus SM19: Anaplerotic Reactions
Organism: Marinobacter lipolyticus SM19
7 reactions and 8 genes.
The model file names no subsystems; reactions are grouped by the subsystem or pathway that their identifiers have in BiGG, VMH, KEGG or MetaCyc, so a group may be only a fragment of its pathway.

1. Isocitrate lyase (ICL), EC 4.1.3.1
   Isocitrate -> Glyoxylate + Succinate  (cytosol)
   Genes: WP_012137013.1

2. Malate synthase (MALS), EC 2.3.3.9
   Acetyl-CoA + Glyoxylate + H2O -> CoA + H+ + L-Malate  (cytosol)
   Genes: WP_012136001.1

3. Malic enzyme (NAD) (ME1), EC 1.1.1.39
   L-Malate + NAD+ -> CO2 + NADH + Pyruvate  (cytosol)
   Genes: WP_012139733.1

4. Inorganic diphosphatase (PPA), EC 3.6.1.1
   H2O + Diphosphate -> H+ + 2 Phosphate  (cytosol)
   Genes: WP_012136992.1 or WP_012138363.1 or WP_012139502.1

5. Inorganic triphosphatase (PPA2), EC 3.6.1.25
   H2O + Inorganic triphosphate -> H+ + Phosphate + Diphosphate  (cytosol)
   Genes: WP_012138363.1 or WP_012139502.1

6. Phosphoenolpyruvate carboxylase (PPC), EC 4.1.1.31
   CO2 + H2O + Phosphoenolpyruvate -> H+ + Oxaloacetate + Phosphate  (cytosol)
   Genes: WP_082446187.1

7. Phosphoenolpyruvate carboxykinase (PPCK), EC 4.1.1.49
   ATP + Oxaloacetate -> ADP + CO2 + Phosphoenolpyruvate  (cytosol)
   Genes: WP_012137891.1